Organism: Acidipropionibacterium jensenii. Proteins placed by automatic annotation (unreviewed entries).

Sub-pathway: sirohydrochlorin from precorrin-2
Step 1 of 1: precorrin-2 dehydrogenase (EC 1.3.1.76). Genes: cbiX (NCTC13652_02868, A0A448P3F7)
  precorrin-2 + NAD(+) = sirohydrochlorin + NADH + 2 H(+) [RHEA:15613]

Pathway: siroheme biosynthesis (porphyrin-containing compound metabolism) in Acidipropionibacterium jensenii.
